Protoporphyrin-IX biosynthesis in Mycobacterium florentinum

Class: Porphyrin-containing compound metabolism. Proteins placed by automatic annotation (unreviewed entries).

Sub-pathway: 5-aminolevulinate from L-glutamyl-tRNA(Glu)
Step 1 of 2: glutamyl-tRNA reductase (EC 1.2.1.70). Genes: hemA (AWC05_24650, A0A1X1U758)
  (S)-4-amino-5-oxopentanoate + tRNA(Glu) + NADP(+) = L-glutamyl-tRNA(Glu) + NADPH + H(+) [RHEA:12344]
Step 2 of 2: glutamate-1-semialdehyde 2,1-aminomutase (EC 5.4.3.8). Genes: hemL (AWC05_24730, A0A1X1U767)
  (S)-4-amino-5-oxopentanoate = 5-aminolevulinate [RHEA:14265]

Sub-pathway: coproporphyrinogen-III from 5-aminolevulinate
Step 1 of 4: porphobilinogen synthase (EC 4.2.1.24). Genes: AWC05_24665 (A0A1X1U7N9)
  2 5-aminolevulinate = porphobilinogen + 2 H2O + H(+) [RHEA:24064]
Step 4 of 4: uroporphyrinogen decarboxylase (EC 4.1.1.37). Genes: hemE (AWC05_07530, A0A1X1TUU6)
  uroporphyrinogen III + 4 H(+) = coproporphyrinogen III + 4 CO2 [RHEA:19865]
